icosapentaenoate biosynthesis V (8-desaturase, lower eukaryotes) in Saccharina japonica
Subsystem of 16bestgem Saccharina japonica, a genome-scale metabolic model of Saccharina japonica. It holds 5 reactions and 14 genes.

- malonyl-CoA + α-linolenoyl-CoA + H+ → (11Z,14Z,17Z)-3-oxoicosatrienoyl-CoA + CoA + CO2 in the cytosol. RXN-13441, encoded by (SJ11672) or (SJ00613) or (SJ09858) or (SJ05624) or (SJ06616) or (SJ19629).
- (11Z,14Z,17Z)-3-oxoicosatrienoyl-CoA + NAD(P)H + H+ → (3R,11Z,14Z,17Z)-3-hydroxyicosatrienoyl-CoA + NAD(P)+ in the cytosol. RXN-12994, encoded by (SJ08397) or (SJ06969).
- (3R,11Z,14Z,17Z)-3-hydroxyicosatrienoyl-CoA → (2E,11Z,14Z,17Z)-icosatetraenoyl-CoA + H2O in the cytosol. RXN-13001, encoded by (SJ00783) or (SJ06882).
- (2E,11Z,14Z,17Z)-icosatetraenoyl-CoA + NADH + H+ → (11Z,14Z,17Z)-icosatrienoyl-CoA + NAD+ in the cytosol. RXN-12997, encoded by (SJ14174) or (SJ01884).
- a [glycerolipid]-(11Z,14Z,17Z)-icosatrienoate + dioxygen + 2 a ferrocytochrome b5 + 2 H+ → a [glycerolipid]-(8Z,11Z,14Z,17Z)-icosatetraenoate + 2 H2O + 2 a ferricytochrome b5 in the cytosol. RXN-16101, encoded by (SJ05483) or (SJ00350).